pyrimidine deoxyribonucleotides dephosphorylation

Organism: Fragaria vesca subsp. Vesca
Source: Fvesca_vescaCyc enzyme list, placed on PMN pathways by enzyme name (computationally predicted pathway/genome database)

Identifier: PWY-7206
Pathway class: Metabolic Clusters; Pyrimidine Deoxyribonucleoside Degradation
Evidence in the reference record: experimental

Reactions in order:
1. 5-hydroxy-CTP + H2O => 5-hydroxy-CMP + diphosphate + H+ (EC 3.6.1; RXN-14188)
   no enzyme is linked to this step in the database
2. dUTP + H2O => H+ + dUMP + diphosphate (EC 3.6.1.23, 3.6.1.9; DUTP-PYROP-RXN)
   enzyme: dUTP diphosphatase, encoded by FvH4_2g39911
3. dCTP + H2O => H+ + dCMP + diphosphate (EC 3.6.1.9, 3.6.1.12, 3.6.1.65; DCTP-PYROPHOSPHATASE-RXN)
   enzyme: dCTP pyrophosphohydrolase, encoded by FvH4_2g17930, FvH4_4g03950, FvH4_5g14400

Genes (4): FvH4_2g39911, FvH4_2g17930, FvH4_4g03950, FvH4_5g14400
